Oxidoreductases: acting on the CH-NH2 group of donors (EC 1.4) in the metabolic network rhea_THEMA of Thermotoga maritima (strain ATCC 43589 / DSM 3109 / JCM 10099 / NBRC 100826 / MSB8)

- glutamate dehydrogenase [NAD(P)(+)]: NADP(+) + L-glutamate + H2O <=> 2-oxoglutarate + NADPH + H(+) + NH4(+) [generic compartment 1]. Genes: TM_1015. EC 1.4.1.3
- glutamate synthase (NADPH): NADP(+) + 2 L-glutamate <=> 2-oxoglutarate + NADPH + H(+) + L-glutamine [generic compartment 1]. Genes: TM_0397. EC 1.4.1.13
- aspartate dehydrogenase: NADH + H(+) + oxaloacetate + NH4(+) <=> L-aspartate + NAD(+) + H2O [generic compartment 1]. Genes: TM_1643. EC 1.4.1.21
- aspartate dehydrogenase: L-aspartate + NADP(+) + H2O <=> NADPH + H(+) + oxaloacetate + NH4(+) [generic compartment 1]. Genes: TM_1643. EC 1.4.1.21
- glutamate dehydrogenase [NAD(P)(+)]: NADH + 2-oxoglutarate + H(+) + NH4(+) <=> NAD(+) + L-glutamate + H2O [generic compartment 1]. Genes: TM_1015. EC 1.4.1.3
- glycine dehydrogenase (aminomethyl-transferring): N(6)-[(R)-lipoyl]-L-lysyl-[glycine-cleavage complex H protein] + glycine <=> N(6)-[(R)-S(8)-aminomethyldihydrolipoyl]-L-lysyl-[glycine-cleavage complex H protein] + CO2 [generic compartment 1]. Genes: TM_0213 or TM_0214. EC 1.4.4.2
